Organism: Micromonas commoda
Source: MapMan bin assignment (PLAZA 5.0)

Aminotransferase (1):
MCO11G804

MapMan bin: Amino acid metabolism > biosynthesis > pyruvate family > alanine
Identifier: 4.1.3.1
Parent bin: Amino acid metabolism > biosynthesis > pyruvate family
Child terms with annotated genes: Amino acid metabolism > biosynthesis > pyruvate family > alanine > alanine aminotransferase (1)
